Pathway: Phenylalanine, tyrosine and tryptophan biosynthesis - Leptospira iowaensis
KEGG pathway liow00400
Organism: Leptospira iowaensis (Prokaryotes > Bacteria > Spirochaetota > Leptospira)
The steps and any description are KEGG's general ones. This genome's genes are matched to them by orthology.
Only part of this genome's gene assignments is listed here.
Class: Metabolism > Amino acid metabolism

Reactions:
* Shikimate 3-phosphate <=> 5-O-(1-Carboxyvinyl)-3-phosphoshikimate. Phosphoenolpyruvate + Shikimate 3-phosphate <=> Orthophosphate + 5-O-(1-Carboxyvinyl)-3-phosphoshikimate (R03460, EC 2.5.1.19). Catalysed by 3-phosphoshikimate 1-carboxyvinyltransferase: aroA (AB3N60_13210).
* 5-O-(1-Carboxyvinyl)-3-phosphoshikimate => Chorismate. 5-O-(1-Carboxyvinyl)-3-phosphoshikimate <=> Chorismate + Orthophosphate (R01714, EC 4.2.3.5). Catalysed by chorismate synthase: aroC (AB3N60_17320).
* Indoleglycerol phosphate <=> L-Tryptophan. L-Serine + Indoleglycerol phosphate <=> L-Tryptophan + D-Glyceraldehyde 3-phosphate + H2O (R02722, EC 4.2.1.20). Catalysed by tryptophan synthase alpha chain: trpA (AB3N60_13255).
* Chorismate <=> Prephenate (R01715, EC 5.4.99.5). Catalysed by chorismate mutase / prephenate dehydratase: pheA (AB3N60_12130).
* Prephenate => Phenylpyruvate. Prephenate <=> Phenylpyruvate + H2O + CO2 (R01373, EC 4.2.1.51). Catalysed by chorismate mutase / prephenate dehydratase: pheA.
* Phenylpyruvate <=> L-Phenylalanine. L-Phenylalanine + 2-Oxoglutarate <=> Phenylpyruvate + L-Glutamate (R00694, EC 2.6.1.1, 2.6.1.9). Catalysed by aspartate aminotransferase: AB3N60_12905; histidinol-phosphate aminotransferase: hisC (AB3N60_09165).
* 3-(4-Hydroxyphenyl)pyruvate <=> L-Tyrosine. L-Tyrosine + 2-Oxoglutarate <=> 3-(4-Hydroxyphenyl)pyruvate + L-Glutamate (R00734, EC 2.6.1.1, 2.6.1.9). Catalysed by aspartate aminotransferase: AB3N60_12905; histidinol-phosphate aminotransferase: hisC.
* L-Arogenate => L-Phenylalanine. L-Arogenate <=> L-Phenylalanine + H2O + CO2 (R00691, EC 4.2.1.51). Catalysed by chorismate mutase / prephenate dehydratase: pheA.
* Indoleglycerol phosphate <=> Indole. Indoleglycerol phosphate <=> Indole + D-Glyceraldehyde 3-phosphate (R02340, EC 4.2.1.20). Catalysed by tryptophan synthase alpha chain: trpA.
* Indole => L-Tryptophan. L-Serine + Indole <=> L-Tryptophan + H2O (R00674, EC 4.2.1.20). Catalysed by tryptophan synthase alpha chain: trpA.

Modules complete in this genome:
* Tryptophan biosynthesis, chorismate => tryptophan (M00023)
